One subsystem of EMBL GEMs Cylindrospermopsis raciborskii CS 505 CS505, a genome-scale metabolic model of Cylindrospermopsis raciborskii CS 505 CS505: 7 reactions and 9 genes.
The model file names no subsystems; reactions are grouped by the subsystem or pathway that their identifiers have in BiGG, VMH, KEGG or MetaCyc, so a group may be only a fragment of its pathway.

1. Alanine racemase, EC 5.1.1.1
   L-Alanine ⇌ D-Alanine  (cytosol)
   Genes: WP_006278788.1

2. L-alanine transaminase, EC 2.6.1.2
   2-Oxoglutarate + L-Alanine ⇌ L-Glutamate + Pyruvate  (cytosol)
   Genes: WP_006276591.1

3. Aspartate transaminase, EC 2.6.1.1
   2-Oxoglutarate + L-Aspartate ⇌ L-Glutamate + Oxaloacetate  (cytosol)
   Genes: WP_006275812.1 or WP_006276621.1 or WP_006276875.1

4. Aspartate semialdehyde dehydrogenase  irreversible, EC 1.2.1.11
   4-Phospho-L-aspartate + H+ + NADPH → L-Aspartate 4-semialdehyde + NADP+ + Phosphate  (cytosol)
   Genes: WP_006277595.1

5. L-asparaginase, EC 3.5.1.38
   L-Asparagine + H2O → L-Aspartate + Ammonium  (cytosol)
   Genes: WP_006276610.1

6. L-aspartate oxidase, EC 1.4.3.2
   L-Aspartate + H2O + O2 → Hydrogen peroxide + Ammonium + Oxaloacetate  (cytosol)
   Genes: WP_006278090.1

7. L-aspartase, EC 4.3.1.1
   L-Aspartate → Fumarate + Ammonium  (cytosol)
   Genes: WP_096543529.1

Subsystem: Alanine and Aspartate Metabolism